Tyrosine metabolism - Alicyclobacillus curvatus
KEGG pathway acur00350
Organism: Alicyclobacillus curvatus (Prokaryotes > Bacteria > Bacilli > Alicyclobacillus)
The steps and any description are KEGG's general ones. This genome's genes are matched to them by orthology.
Class: Metabolism > Amino acid metabolism

Reactions:
L-Tyrosine <=> 3-(4-Hydroxyphenyl)pyruvate. L-Tyrosine + 2-Oxoglutarate <=> 3-(4-Hydroxyphenyl)pyruvate + L-Glutamate (R00734, EC 2.6.1.1, 2.6.1.9). Catalysed by aspartate aminotransferase: JZ785_10220, JZ785_19315; histidinol-phosphate aminotransferase: hisC (JZ785_05105), JZ785_14615.
3-(4-Hydroxyphenyl)pyruvate => Homogentisate. 3-(4-Hydroxyphenyl)pyruvate + Oxygen <=> Homogentisate + CO2 (R02521, EC 1.13.11.27). Catalysed by 4-hydroxyphenylpyruvate dioxygenase: hppD (JZ785_11610).
Homogentisate => 4-Maleylacetoacetate. Homogentisate + Oxygen <=> 4-Maleylacetoacetate (R02519, EC 1.13.11.5). Catalysed by homogentisate 1,2-dioxygenase: JZ785_11605.
Tyramine => 4-Hydroxyphenylacetaldehyde. Tyramine + H2O + Oxygen <=> 4-Hydroxyphenylacetaldehyde + Ammonia + Hydrogen peroxide (R02382, EC 1.4.3.4). Catalysed by monoamine oxidase: JZ785_16375.
2,5-Dihydroxybenzoate => Maleylpyruvate. 2,5-Dihydroxybenzoate + Oxygen <=> Maleylpyruvate (R02656, EC 1.13.11.4). Catalysed by gentisate 1,2-dioxygenase: JZ785_10275, JZ785_10290.
4-Hydroxyphenylacetaldehyde => 4-Hydroxyphenylethanol. 4-Hydroxyphenylethanol + NAD+ <=> 4-Hydroxyphenylacetaldehyde + NADH + H+ (R04304, EC 1.1.1.90). Catalysed by aryl-alcohol dehydrogenase: JZ785_10315.
L-Tyrosine <=> 3-(4-Hydroxyphenyl)pyruvate. L-Tyrosine + H2O + NAD+ <=> 3-(4-Hydroxyphenyl)pyruvate + Ammonia + NADH + H+ (R09830, EC 1.4.1.20). Catalysed by phenylalanine dehydrogenase: JZ785_24655.
2,4-Dihydroxyhept-2-enedioate => Succinate semialdehyde. Succinate semialdehyde + Pyruvate <=> 2,4-Dihydroxyhept-2-enedioate (R01647, EC 4.1.2.52). Catalysed by 4-hydroxy-2-oxoheptanedioate aldolase: JZ785_24135.
Dopamine => 3,4-Dihydroxyphenylacetaldehyde. Dopamine + H2O + Oxygen <=> 3,4-Dihydroxyphenylacetaldehyde + Ammonia + Hydrogen peroxide (R04300, EC 1.4.3.4). Catalysed by monoamine oxidase: JZ785_16375.
3-Methoxytyramine => 3-Methoxy-4-hydroxyphenylacetaldehyde. 3-Methoxytyramine + H2O + Oxygen <=> 3-Methoxy-4-hydroxyphenylacetaldehyde + Hydrogen peroxide + Ammonia (R04890, EC 1.4.3.4). Catalysed by monoamine oxidase: JZ785_16375.
L-Noradrenaline => 3,4-Dihydroxymandelaldehyde. L-Noradrenaline + H2O + Oxygen <=> 3,4-Dihydroxymandelaldehyde + Ammonia + Hydrogen peroxide (R02532, EC 1.4.3.4). Catalysed by monoamine oxidase: JZ785_16375.
L-Normetanephrine => 3-Methoxy-4-hydroxyphenylglycolaldehyde. L-Normetanephrine + H2O + Oxygen <=> 3-Methoxy-4-hydroxyphenylglycolaldehyde + Ammonia + Hydrogen peroxide (R04893, EC 1.4.3.4). Catalysed by monoamine oxidase: JZ785_16375.
L-Adrenaline => 3,4-Dihydroxymandelaldehyde. L-Adrenaline + H2O + Oxygen <=> 3,4-Dihydroxymandelaldehyde + Methylamine + Hydrogen peroxide (R02919, EC 1.4.3.4). Catalysed by monoamine oxidase: JZ785_16375.
L-Metanephrine => 3-Methoxy-4-hydroxyphenylglycolaldehyde. L-Metanephrine + H2O + Oxygen <=> 3-Methoxy-4-hydroxyphenylglycolaldehyde + Hydrogen peroxide + Methylamine (R04894, EC 1.4.3.4). Catalysed by monoamine oxidase: JZ785_16375.
3,4-Dihydroxyphenylethyleneglycol <=> 3,4-Dihydroxymandelaldehyde. 3,4-Dihydroxyphenylethyleneglycol + NAD+ <=> 3,4-Dihydroxymandelaldehyde + NADH + H+ (R04880, EC 1.1.1.1). Catalysed by S-(hydroxymethyl)glutathione dehydrogenase / alcohol dehydrogenase: JZ785_22455; alcohol dehydrogenase, propanol-preferring: JZ785_00960.
